# Bacterial secretion system - Polynucleobacter necessarius
KEGG pathway pne03070
Organism: Polynucleobacter necessarius (Prokaryotes > Bacteria > Betaproteobacteria > Polynucleobacter)
Derived from the reference map by orthology, which does not show that the pathway is active here.
Only part of this genome's gene assignments is listed here.
Class: Environmental Information Processing > Membrane transport

Gram-negative bacteria secrete a wide range of proteins whose functions include biogenesis of organelles, such as pilli and flagella, nutrient acquisition, virulence, and efflux of drugs and other toxins. Six distinct secretion systems have been shown to mediate protein export through the inner and outer membranes of Gram-negative bacteria. These pathways are highly conserved throughout the Gram-negative bacterial species. In Gram-positive bacteria, secreted proteins are commonly translocated across the single membrane by the Sec pathway or the two-arginine (Tat) pathway.

## Genes
  Pnec_0190: preprotein translocase, SecA subunit [K03070; EC 7.4.2.8]
  Pnec_1650: preprotein translocase subunit SecB [K03071]
  Pnec_1508: preprotein translocase subunit SecD [K03072]
  Pnec_0036: preprotein translocase subunit SecE [K03073]
  Pnec_1509: preprotein translocase subunit SecF [K03074]
  Pnec_0820: preprotein translocase subunit SecG [K03075]
  Pnec_0070: preprotein translocase subunit SecY [K03076]
  Pnec_0219: signal recognition particle protein [K03106; EC 3.6.5.4]
  Pnec_1633: fused signal recognition particle receptor [K03110]
  Pnec_0115: sec-independent protein translocase protein TatA [K03116]
  Pnec_0116: sec-independent protein translocase protein TatB [K03117]
  Pnec_0117: sec-independent protein translocase protein TatC [K03118]
  Pnec_1507: preprotein translocase subunit YajC [K03210]
  Pnec_1784: YidC/Oxa1 family membrane protein insertase [K03217]
  Pnec_0283: type I secretion outer membrane protein, TolC family [K12340]
